# Integrated stress response (ISR) signaling pathway - Kwoniella mangroviensis
KEGG pathway kmg04156
Organism: Kwoniella mangroviensis (Eukaryotes > Fungi > Basidiomycetes > Tremellomycetes)
Projected from a reference pathway through KEGG orthologs, so not all of it need apply to this organism.
Class: Cellular Processes > Cell growth and death

[Genes]
  I203_103872 (30163847): translation initiation factor 2 subunit 1 [K03237]
  I203_102992 (30163783): translation initiation factor 2 subunit 2 [K03238]
  I203_101155 (30162602): translation initiation factor eIF-2B subunit alpha [K03239]
  I203_105487 (30161110): translation initiation factor eIF-2B subunit epsilon [K03240]
  I203_107419 (30161985): translation initiation factor eIF-2B subunit gamma [K03241]
  I203_107508 (30162073): translation initiation factor 2 subunit 3 [K03242]
  I203_104981 (30159888): translation initiation factor eIF-2B subunit delta [K03680]
  I203_102569 (30163367): translation initiation factor eIF-2B subunit beta [K03754]
  I203_103958 (30166077): molecular chaperone DnaK [K04043]
  I203_108287 (30164992): chaperonin GroEL [K04077; EC 5.6.1.7]
  I203_106659 (30166656): molecular chaperone HtpG [K04079]
  I203_108090 (30164798): serine/threonine-protein phosphatase PP1 catalytic subunit [K06269; EC 3.1.3.16]
  I203_108105 (30164812): serine/threonine-protein phosphatase PP1 catalytic subunit [K06269; EC 3.1.3.16]
  I203_105367 (30160997): serine/threonine-protein kinase mTOR [K07203; EC 2.7.11.1]
  I203_102308 (30163322): regulatory associated protein of mTOR [K07204]
  I203_104096 (30166215): regulatory associated protein of mTOR [K07204]
  I203_101016 (30162467): glutathione-specific gamma-glutamylcyclotransferase [K07232; EC 4.3.2.7]
  I203_106765 (30167664): target of rapamycin complex subunit LST8 [K08266]
  I203_100191 (30165750): GABA(A) receptor-associated protein [K08341]
  I203_102070 (30163078): ATP-dependent Lon protease [K08675; EC 3.4.21.53]
  I203_101975 (30162982): endoplasmic reticulum chaperone BiP [K09490; EC 5.6.1.10]
  I203_103398 (30165918): telomere length regulation protein [K11137]
  I203_100426 (30165517): eukaryotic translation initiation factor 2-alpha kinase 4 [K16196; EC 2.7.11.1]
  I203_107991 (30164698): TELO2-interacting protein 1 [K20403]
  I203_108555 (30167855): coiled-coil-helix-coiled-coil-helix domain-containing protein 2 [K22758]
  I203_103554 (30164159): metalloendopeptidase OMA1, mitochondrial [K23010; EC 3.4.24.-]
  I203_101403 (30165270): metalloendopeptidase OMA1, mitochondrial [K23010; EC 3.4.24.-]
